Organism: Beta vulgaris
Source: MapMan bin assignment (PLAZA 5.0)

Genes assigned to this bin (1):
- EL10Ac5g12950

MapMan bin: Protein homeostasis > ubiquitin-proteasome system > 26S proteasome > 19S regulatory particle > non-ATPase components > regulatory component RPN12
Identifier: 19.2.5.2.2.11
Parent bin: Protein homeostasis > ubiquitin-proteasome system > 26S proteasome > 19S regulatory particle > non-ATPase components
